1,4-dihydroxy-2-naphthoate biosynthesis in Clavibacter phaseoli

Class: Quinol/quinone metabolism. Proteins placed by automatic annotation (unreviewed entries).

Sub-pathway: 1,4-dihydroxy-2-naphthoate from chorismate
Step 2 of 7: 2-succinyl-5-enolpyruvyl-6-hydroxy-3-cyclohexene-1-carboxylic-acid synthase (EC 2.2.1.9). Genes: menD (ITJ42_09560, A0A8I0S9M2)
  isochorismate + 2-oxoglutarate + H(+) = 5-enolpyruvoyl-6-hydroxy-2-succinyl-cyclohex-3-ene-1-carboxylate + CO2 [RHEA:25593]
Step 4 of 7: o-succinylbenzoate synthase (EC 4.2.1.113). Genes: menC (ITJ42_06085, A0A8I0SI56)
  (1R,6R)-6-hydroxy-2-succinyl-cyclohexa-2,4-diene-1-carboxylate = 2-succinylbenzoate + H2O [RHEA:10196]
Step 6 of 7: 1,4-dihydroxy-2-naphthoyl-CoA synthase (EC 4.1.3.36). Genes: menB (ITJ42_06080, A0A8I0S9K9)
  2-succinylbenzoyl-CoA + H(+) = 1,4-dihydroxy-2-naphthoyl-CoA + H2O [RHEA:26562]
